# Quorum sensing - Streptomyces avermitilis
KEGG pathway sma02024
Organism: Streptomyces avermitilis (Prokaryotes > Bacteria > Actinomycetota > Streptomyces)
The steps and any description are KEGG's general ones. This genome's genes are matched to them by orthology.
Class: Cellular Processes > Cellular community - prokaryotes

Quorum sensing (QS) is a regulatory system that allows bacteria to share information about cell density and adjust gene expression accordingly. All QS bacteria produce and release chemical signal molecules called autoinducers (AIs) that increase in concentration as a function of cell density. The most commonly studied AIs belong to one of the following three categories: acylated homoserine lactones, also referred to as AI-1, used by Gram-negative bacteria; peptide signals, used by Gram-positive bacteria; and AI-2, used by both Gram-negative and Gram-positive bacteria. QS can be divided into at least 4 steps: production of AIs by the bacterial cell; release of AIs, either actively or passively, into the surrounding environment; recognition of AIs by specific receptors; and leading to changes in gene regulation once they exceed a threshold concentration. The processes controlled by QS include virulence, competence, conjugation, antibiotic production, motility, sporulation, and biofilm formation.

[Genes]
- trpE (SAVERM_6171): putative anthranilate synthase component I [K01657; EC 4.1.3.27]
- aroG (SAVERM_6086): putative 2-dehydro-3-deoxyphosphoheptonate aldolase [K01626; EC 2.5.1.54]
- phzE (SAVERM_6084): putative anthranilate/para-aminobenzoate synthases component I [K13063; EC 2.6.1.86]
- kdpE (SAVERM_2395): putative two-component system response regulator for high-affinity potassium transport system [K07667]
- gadB2 (SAVERM_4655): putative glutamate decarboxylase [K01580; EC 4.1.1.15]
- gadB1 (SAVERM_3601): putative glutamate decarboxylase [K01580; EC 4.1.1.15]
- potD1 (SAVERM_1737): putative polyamine ABC transporter substrate-binding protein [K02055]
- potC1 (SAVERM_1735): putative polyamine ABC transporter permease protein [K02053]
- potB1 (SAVERM_1736): putative polyamine ABC transporter permease protein [K02054]
- potA1 (SAVERM_1738): putative polyamine ABC transporter ATP-binding protein [K02052]
- livK3 (SAVERM_6224): putative branched-chain amino acid ABC transporter substrate-binding protein [K01999]
- SAVERM_3848: putative lipoprotein [K01999]
- livH3 (SAVERM_6223): putative branched-chain amino acid ABC transporter permease protein [K01997]
- livH2 (SAVERM_6166): putative branched-chain amino acid ABC transporter permease protein [K01997]
- SAVERM_7582: putative ABC transporter permease protein [K01997, K01998]
- livM2 (SAVERM_6167): putative branched-chain amino acid ABC transporter permease protein [K01998]
- livM3 (SAVERM_6222): putative branched-chain amino acid ABC transporter permease protein [K01998]
- SAVERM_6530: putative ABC transporter ATP-binding protein [K01995]
- livG2 (SAVERM_6165): putative branched-chain amino acid ABC transporter ATP-binding protein [K01995]
- livG3 (SAVERM_6221): putative branched-chain amino acid ABC transporter ATP-binding protein [K01995]
- SAVERM_6529: putative ABC transporter ATP-binding protein [K01996]
- livF3 (SAVERM_6220): putative branched-chain amino acid ABC transporter ATP-binding protein [K01996]
- SAVERM_6375: putative secreted pectate lyase [K01728; EC 4.2.2.2]
- fadD15 (SAVERM_6612): putative acyl-CoA synthetase, long chain-fatty acid:CoA ligase [K01897; EC 6.2.1.3]
- fadD6 (SAVERM_1259): putative acyl-CoA synthetase, long-chain fatty acid:CoA ligase [K01897; EC 6.2.1.3]
- fadD1 (SAVERM_377): putative acyl-CoA synthetase, long-chain fatty acid:CoA ligase [K01897; EC 6.2.1.3]
- fadD14 (SAVERM_6069): putative acyl-CoA synthetase, long-chain fatty acid:CoA ligase [K01897; EC 6.2.1.3]
- fadD8 (SAVERM_1848): putative acyl-CoA synthetase, long-chain fatty acid:CoA ligase [K01897; EC 6.2.1.3]
- fadD12 (SAVERM_5562): putative acyl-CoA synthetase, long-chain fatty acid:CoA ligase [K01897; EC 6.2.1.3]
- fadD10 (SAVERM_4818): putative acyl-CoA synthetase, long-chain fatty acid:CoA ligase [K01897; EC 6.2.1.3]
- fadD7 (SAVERM_1603): putative acyl-CoA synthetase, long-chain fatty acid:CoA ligase [K01897; EC 6.2.1.3]
- fadD2 (SAVERM_605): putative acyl-CoA synthetase, long-chain fatty acid:CoA ligase [K01897; EC 6.2.1.3]
- SAVERM_4592: putative transcriptional regulator with cyclic nucleotide-binding domain [K10914]
- ribA3 (SAVERM_4121): putative GTP cyclohydrolase II [K01497; EC 3.5.4.25]
- ribA2 (SAVERM_1791): putative GTP cyclohydrolase II [K01497; EC 3.5.4.25]
- ribA4 (SAVERM_545): putative GTP cyclohydrolase II [K01497; EC 3.5.4.25]
- oppA4 (SAVERM_3149): putative peptide ABC transporter substrate-binding protein [K15580]
- oppB4 (SAVERM_3148): putative peptide ABC transporter permease protein [K15581]
- oppC4 (SAVERM_3147): putative peptide ABC transporter permease protein [K15582]
- oppD4 (SAVERM_3146): putative peptide ABC transporter ATP-binding protein [K15583]
- oppF4 (SAVERM_3145): putative peptide ABC transporter ATP-binding protein [K10823]
- oppA9 (SAVERM_6669): putative peptide ABC transporter substrate-binding protein [K02035]
- oppA10 (SAVERM_6670): putative peptide ABC transporter substrate-binding protein [K02035]
- oppA11 (SAVERM_7010): putative peptide ABC transporter substrate-binding protein [K02035]
- oppA8 (SAVERM_5619): putative peptide ABC transporter substrate-binding protein [K02035]
- bldKB2 (SAVERM_3175): putative peptide ABC transporter substrate-binding protein [K02035]
- oppA1 (SAVERM_2768): putative peptide ABC transporter substrate-binding protein [K02035]
- oppB7 (SAVERM_5610): putative peptide ABC transporter permease protein [K02033]
- oppB8 (SAVERM_5620): putative peptide ABC transporter permease protein [K02033]
- bldKC2 (SAVERM_3174): putative peptide ABC transporter permease protein [K02033]
- oppB3 (SAVERM_3088): putative peptide ABC transporter permease protein [K02033]
- bldKC1 (SAVERM_3152): putative peptide ABC transporter permease protein [K02033]
- oppB1 (SAVERM_2767): putative peptide ABC transporter permease protein [K02033]
- oppC3 (SAVERM_3089): putative peptide ABC transporter permease protein [K02034]
- bldKA2 (SAVERM_3176): putative peptide ABC transporter permease protein [K02034]
- oppC1 (SAVERM_2769): putative peptide ABC transporter permease protein [K02034]
- oppC8 (SAVERM_5621): putative peptide ABC transporter permease protein [K02034]
- oppC7 (SAVERM_5609): putative peptide ABC transporter permease protein [K02031]
- bldKD1 (SAVERM_3153): putative peptide ABC transporter ATP-binding protein [K02031]
- oppD3 (SAVERM_3087): putative peptide ABC transporter ATP-binding protein [K02031, K02032]
- oppF8 (SAVERM_5622): putative peptide ABC transporter ATP-binding protein [K02031, K02032]
- oppD1 (SAVERM_2766): putative peptide ABC transporter ATP-binding protein [K02031]
- bldKD2 (SAVERM_3173): putative peptide ABC transporter ATP-binding protein [K02031]
- bldKE2 (SAVERM_3172): putative peptide ABC transporter ATP-binding protein [K02032]
- oppF7 (SAVERM_5608): putative peptide ABC transporter ATP-binding protein [K02032]
- bldKE1 (SAVERM_3154): putative peptide ABC transporter ATP-binding protein [K02032]
- oppF1 (SAVERM_2765): putative peptide ABC transporter ATP-binding protein [K02032]
- yidC (SAVERM_4312): putative preprotein translocase YidC subunit [K03217]
- SAVERM_5208: putative membrane protein [K03217]
- secE (SAVERM_4908): putative preprotein translocase SecE subunit [K03073]
- secG (SAVERM_6299): putative preprotein translocase SecG subunit [K03075]
- secY (SAVERM_4946): putative preprotein translocase SecY subunit [K03076]
- yajC (SAVERM_6836): putative preprotein translocase YajC subunit [K03210]
- secA2 (SAVERM_2565): putative preprotein translocase SecA subunit [K03070; EC 7.4.2.8]
- secA1 (SAVERM_5071): putative preprotein translocase SecA subunit [K03070; EC 7.4.2.8]
- ftsY (SAVERM_2654): putative signal recognition particle receptor [K03110]
- ffh (SAVERM_2648): putative signal recognition particle, subunit SRP54 [K03106; EC 3.6.5.4]
- plcA (SAVERM_1715): putative non-hemolytic phospholipase C, secreted [K01114; EC 3.1.4.3]
